Pathway: Amino sugar and nucleotide sugar metabolism - Raoultibacter timonensis
KEGG pathway rts00520
Organism: Raoultibacter timonensis (Prokaryotes > Bacteria > Actinomycetota > Raoultibacter)
Genes are placed on KEGG's reference pathway by orthology. The organism may not use every step.
Class: Metabolism > Glycan biosynthesis and metabolism

## UDP-MurNAc biosynthesis, Fru-6P => UDP-MurNAc (module M00995, complete in this genome)
Step 1: D-Fructose 6-phosphate => D-Glucosamine 6-phosphate. L-Glutamine + D-Fructose 6-phosphate <=> L-Glutamate + D-Glucosamine 6-phosphate (R00768, EC 2.6.1.16). Catalysed by glutamine---fructose-6-phosphate transaminase (isomerizing): glmS (CE91St31_10510).
Step 2: D-Glucosamine 6-phosphate <=> alpha-D-Glucosamine 1-phosphate. alpha-D-Glucosamine 1-phosphate <=> D-Glucosamine 6-phosphate (R02060, EC 5.4.2.10). Catalysed by phosphoglucosamine mutase: glmM (CE91St31_09330).
Step 3: alpha-D-Glucosamine 1-phosphate => N-Acetyl-alpha-D-glucosamine 1-phosphate. Acetyl-CoA + alpha-D-Glucosamine 1-phosphate <=> CoA + N-Acetyl-alpha-D-glucosamine 1-phosphate (R05332, EC 2.3.1.157). Catalysed by bifunctional UDP-N-acetylglucosamine pyrophosphorylase / glucosamine-1-phosphate N-acetyltransferase: glmU (CE91St31_07770).
Step 4: N-Acetyl-alpha-D-glucosamine 1-phosphate => UDP-N-acetyl-alpha-D-glucosamine. UTP + N-Acetyl-alpha-D-glucosamine 1-phosphate <=> Diphosphate + UDP-N-acetyl-alpha-D-glucosamine (R00416, EC 2.7.7.23). Catalysed by bifunctional UDP-N-acetylglucosamine pyrophosphorylase / glucosamine-1-phosphate N-acetyltransferase: glmU.
Step 5: UDP-N-acetyl-alpha-D-glucosamine => UDP-N-acetyl-3-(1-carboxyvinyl)-D-glucosamine. Phosphoenolpyruvate + UDP-N-acetyl-alpha-D-glucosamine <=> UDP-N-acetyl-3-(1-carboxyvinyl)-D-glucosamine + Orthophosphate (R00660, EC 2.5.1.7). Catalysed by UDP-N-acetylglucosamine 1-carboxyvinyltransferase: murA (CE91St31_12120).
Step 6: UDP-N-acetyl-3-(1-carboxyvinyl)-D-glucosamine => UDP-N-acetylmuramate. UDP-N-acetylmuramate + NAD+ <=> UDP-N-acetyl-3-(1-carboxyvinyl)-D-glucosamine + NADH + H+ (R03191, EC 1.3.1.98). Catalysed by UDP-N-acetylmuramate dehydrogenase: CE91St31_20710. Alternatively: UDP-N-acetylmuramate + NADP+ <=> UDP-N-acetyl-3-(1-carboxyvinyl)-D-glucosamine + NADPH + H+ (R03192, EC 1.3.1.98). Catalysed by UDP-N-acetylmuramate dehydrogenase: CE91St31_20710.

## UDP-Gal biosynthesis, Gal => UDP-Gal (module M00554, complete in this genome)
Step 1: alpha-D-Galactose => alpha-D-Galactose 1-phosphate. ATP + alpha-D-Galactose <=> ADP + alpha-D-Galactose 1-phosphate (R01092, EC 2.7.1.6). Catalysed by galactokinase: galK (CE91St31_15990).
Step 2: alpha-D-Galactose 1-phosphate <=> UDP-alpha-D-galactose. UDP-glucose + alpha-D-Galactose 1-phosphate <=> D-Glucose 1-phosphate + UDP-alpha-D-galactose (R00955, EC 2.7.7.12). Catalysed by UDPglucose--hexose-1-phosphate uridylyltransferase: galT (CE91St31_15980).

## UDP-Galf biosynthesis, UDP-Glc => UDP-Galf (module M01004, complete in this genome)
Step 1: UDP-glucose <=> UDP-alpha-D-galactose (R00291, EC 5.1.3.2). Catalysed by UDP-glucose 4-epimerase: galE (CE91St31_00520), CE91St31_15640.
Step 2: UDP-alpha-D-galactose <=> UDP-alpha-D-galactofuranose (R00505, EC 5.4.99.9). Catalysed by UDP-galactopyranose mutase: CE91St31_16530.

## Further reactions
- D-Glucose 1-phosphate <=> UDP-glucose. UTP + D-Glucose 1-phosphate <=> Diphosphate + UDP-glucose (R00289, EC 2.7.7.9). Catalysed by UTP--glucose-1-phosphate uridylyltransferase: CE91St31_27570.
- UDP-glucose => UDP-glucuronate. UDP-glucose + H2O + 2 NAD+ <=> UDP-glucuronate + 2 NADH + 2 H+ (R00286, EC 1.1.1.22). Catalysed by UDPglucose 6-dehydrogenase: rkpK (CE91St31_13290).
- Chitobiose => N-Acetyl-D-glucosamine. Chitobiose + H2O <=> 2 N-Acetyl-D-glucosamine (R00022, EC 3.2.1.52). Catalysed by beta-N-acetylhexosaminidase: CE91St31_08020.
- alpha-D-Glucose 6-phosphate <=> beta-D-Fructose 6-phosphate (R02740, EC 5.3.1.9). Catalysed by glucose-6-phosphate isomerase: CE91St31_32190.
- alpha-D-Glucose 6-phosphate <=> D-Fructose 6-phosphate (R13199, EC 5.3.1.9). Catalysed by glucose-6-phosphate isomerase: CE91St31_32190.
- D-Glucose 1-phosphate => dTDP-glucose. dTTP + D-Glucose 1-phosphate <=> Diphosphate + dTDP-glucose (R02328, EC 2.7.7.24). Catalysed by glucose-1-phosphate thymidylyltransferase: rfbA (CE91St31_00220).
- UDP-L-arabinose <=> UDP-L-arabinofuranose (R09009, EC 5.4.99.9). Catalysed by UDP-galactopyranose mutase: CE91St31_16530.

## Modules complete in this genome
- UDP-Gal biosynthesis, Gal => UDP-Gal (M00554)
- UDP-GlcNAc biosynthesis, prokaryotes, Fru-6P => UDP-GlcNAc (M00909)
- UDP-MurNAc biosynthesis, Fru-6P => UDP-MurNAc (M00995)
- UDP-Galf biosynthesis, UDP-Glc => UDP-Galf (M01004)
